# ABC transporters - Takifugu rubripes (torafugu)
KEGG pathway tru02010
Organism: Takifugu rubripes (torafugu) (Eukaryotes > Animals > Fishes > other Teleostei)
Derived from the reference map by orthology, which does not show that the pathway is active here.
Class: Environmental Information Processing > Membrane transport

The ATP-binding cassette (ABC) transporters form one of the largest known protein families, and are widespread in bacteria, archaea, and eukaryotes. They couple ATP hydrolysis to active transport of a wide variety of substrates such as ions, sugars, lipids, sterols, peptides, proteins, and drugs. The structure of a prokaryotic ABC transporter usually consists of three components; typically two integral membrane proteins each having six transmembrane segments, two peripheral proteins that bind and hydrolyze ATP, and a periplasmic (or lipoprotein) substrate-binding protein. Many of the genes for the three components form operons as in fact observed in many bacterial and archaeal genomes. On the other hand, in a typical eukaryotic ABC transporter, the membrane spanning protein and the ATP-binding protein are fused, forming a multi-domain protein with the membrane-spanning domain (MSD) and the nucleotide-binding domain (NBD).

Genes
cftr (492310): cystic fibrosis transmembrane conductance regulator [K05031; EC 5.6.1.6]
101077334: ATP-binding cassette subfamily C (CFTR/MRP) member 8 [K05032]
abcc8 (115251137): ATP-binding cassette subfamily C (CFTR/MRP) member 8 [K05032]
abcc9 (101076144): ATP-binding cassette sub-family C member 9 isoform X1 [K05033]
105419460: ATP-binding cassette sub-family A member 1-like isoform X1 [K05641]
abca2 (101067979): ATP-binding cassette, subfamily A (ABC1), member 2 [K05642]
105419154: ATP-binding cassette, subfamily A (ABC1), member 2 [K05642]
abca3b (101079959): ATP-binding cassette, subfamily A (ABC1), member 3 [K05643]
abca4b (101063246): ATP-binding cassette, subfamily A (ABC1), member 4 [K05644]
101077563: ATP-binding cassette, subfamily A (ABC1), member 4 [K05644]
abca12 (101068128): ATP-binding cassette, subfamily A (ABC1), member 12 [K05646]
abca5 (101074767): ATP-binding cassette, subfamily A (ABC1), member 5 [K05648]
tap1 (101077331): LOW QUALITY PROTEIN: antigen peptide transporter 1-like [K05653; EC 7.4.2.14]
tap2a (101066072): antigen peptide transporter 2 [K05654; EC 7.4.2.14]
tap2t (101070568): antigen peptide transporter 2-like [K05654; EC 7.4.2.14]
abcb8 (101062797): ATP-binding cassette, subfamily B (MDR/TAP), member 8 [K05655]
abcb9 (101072419): ABC-type oligopeptide transporter ABCB9 [K05656]
abcb10 (101074641): ATP-binding cassette, subfamily B (MDR/TAP), member 10 [K05657]
101066790: multidrug resistance protein 1 [K05658; EC 7.6.2.2]
abcb4 (101067017): multidrug resistance protein 1 isoform X1 [K05658; EC 7.6.2.2]
abcb6b (101063776): ATP-binding cassette, subfamily B (MDR/TAP), member 6 [K05661]
abcb6a (101065424): ATP-binding cassette, subfamily B (MDR/TAP), member 6 [K05661]
abcb7 (101071144): ATP-binding cassette, subfamily B (MDR/TAP), member 7 [K05662]
abcb11b (101064630): bile salt export pump-like [K05664]
abcb11a (101069422): LOW QUALITY PROTEIN: bile salt export pump [K05664]
abcc6a (101061136): multidrug resistance-associated protein 1-like [K05665; EC 7.6.2.3]
abcc1 (101064142): multidrug resistance-associated protein 1-like [K05665; EC 7.6.2.3]
abcc2 (101061938): ATP-binding cassette, subfamily C (CFTR/MRP), member 2 [K05666]
abcc3 (101069870): ATP-binding cassette, subfamily C (CFTR/MRP), member 3 [K05667]
wu:fb13g09 (101074198): ATP-binding cassette, subfamily C (CFTR/MRP), member 5 [K05668]
abcc12 (101076737): ATP-binding cassette, subfamily C (CFTR/MRP), member 12 [K05672]
abcc10 (101076549): ATP-binding cassette, subfamily C (CFTR/MRP), member 10 [K05674]
abcd1 (101070791): ATP-binding cassette sub-family D member 1-like isoform X2 [K05675; EC 7.6.2.4]
abcd2 (101073714): ATP-binding cassette sub-family D member 2 isoform X1 [K05676; EC 7.6.2.4]
101078586: LOW QUALITY PROTEIN: ATP-binding cassette sub-family D member 3-like [K05677; EC 7.6.2.4]
115248292: ATP-binding cassette sub-family D member 3-like [K05677; EC 7.6.2.4]
abcd4 (101069080): lysosomal cobalamin transporter ABCD4 isoform X1 [K05678; EC 7.6.2.8]
abcg1 (101064732): ATP-binding cassette, subfamily G (WHITE), member 1 [K05679]
abcg4a (101069077): ATP-binding cassette, subfamily G (WHITE), member 4 [K05680]
101073042: ATP-binding cassette, subfamily G (WHITE), member 4 [K05680]
abcg2b (101068857): ATP-binding cassette sub-family G member 2-like [K05681]
101072243: ATP-binding cassette sub-family G member 2-like isoform X1 [K05681]
abcg2d (101076979): ATP-binding cassette sub-family G member 2 [K05681]
abcg5 (101061406): ATP-binding cassette, subfamily G (WHITE), member 5 (sterolin 1) [K05683]
abcg8 (101061176): ATP-binding cassette, subfamily G (WHITE), member 8 (sterolin 2) [K05684]
